Organism: Carica papaya
Source: MapMan bin assignment (PLAZA 5.0)

Genes assigned to this bin (3):
- Cpa.g.sc25.4
- Cpa.g.sc25.5
- Cpa.g.sc25.8

MapMan bin: Coenzyme metabolism > iron-sulfur cluster assembly machinery > cytosolic CIA system > transfer phase > assembly factor (MMS19)
Identifier: 7.11.3.2.3
Parent bin: Coenzyme metabolism > iron-sulfur cluster assembly machinery > cytosolic CIA system > transfer phase
